Vitamins and Cofactor Biosynthesis in Sphingobacterium psychroaquaticum DSM 22418
Subsystem of EMBL GEMs Sphingobacterium psychroaquaticum DSM 22418, a genome-scale metabolic model of Sphingobacterium psychroaquaticum DSM 22418. It holds 8 reactions and 6 genes.
The model file names no subsystems; reactions are grouped by the subsystem or pathway that their identifiers have in BiGG, VMH, KEGG or MetaCyc, so a group may be only a fragment of its pathway.

1. Futalosine synthase
   Chorismate + H+ + IMP + Phosphoenolpyruvate -> CO2 + 2 Phosphate + Pyruvate + Futalosine  (cytosol)

2. Futalosine hydrolase, EC 3.2.2.26
   H2O + Futalosine -> Hypoxanthine + De-hypoxanthine futalosine  (cytosol)
   Genes: WP_085473449.1

3. Dehypoxanthinylfutalosine cyclase
   2 S-Adenosyl-L-methionine + 2 Flavodoxin reduced + De-hypoxanthine futalosine -> 2 5'-Deoxyadenosine + 2 Flavodoxin semi oxidized + 2 L-Methionine + Cyclic de-hypoxanthine futalosine  (cytosol)
   Genes: WP_085471919.1 or WP_085472690.1

4. 1,4-dihydroxy-6-naphthoate synthase
   Cyclic de-hypoxanthine futalosine -> 1,4-Dihydroxy-2-naphthoate + D-Glyceraldehyde  (cytosol)
   Genes: WP_085473599.1

5. Hydroxymethylpyrimidine kinase (CTP)
   4-Amino-5-hydroxymethyl-2-methylpyrimidine + CTP -> 4-Amino-2-methyl-5-phosphomethylpyrimidine + CDP + H+  (cytosol)
   Genes: WP_085472911.1

6. Hydroxymethylpyrimidine kinase (UTP)
   4-Amino-5-hydroxymethyl-2-methylpyrimidine + UTP -> 4-Amino-2-methyl-5-phosphomethylpyrimidine + H+ + UDP  (cytosol)
   Genes: WP_085472911.1

7. Hydroxymethylpyrimidine kinase (GTP)
   4-Amino-5-hydroxymethyl-2-methylpyrimidine + GTP -> 4-Amino-2-methyl-5-phosphomethylpyrimidine + GDP + H+  (cytosol)
   Genes: WP_085472911.1

8. Phosphopantothenate-cysteine ligase, EC 6.3.2.5
   D-4'-Phosphopantothenate + CTP + L-Cysteine -> N-((R)-4-Phosphopantothenoyl)-L-cysteine + CDP + H+ + Phosphate  (cytosol)
   Genes: WP_085473963.1

Genes: WP_085473599.1, WP_085471919.1, WP_085472690.1, WP_085473449.1, WP_085472911.1, WP_085473963.1